Organism: Equus caballus

Ligands in cell-cell communication lists:
- ICAM1: listed by ConnectomeDB2025; inferred from the human pair; PMID 1976256
- IL2 (Interleukin-2): listed by ConnectomeDB2025; inferred from the human pair; PMID 1500859, 2487683, 3108674

Receptor: IL2RA